Tetrahydrofolate interconversion in Psychrobacter phenylpyruvicus

Class: One-carbon metabolism. Proteins placed by automatic annotation (unreviewed entries).

Member: glycine hydroxymethyltransferase (EC 2.1.2.1). Genes: glyA2 (NCTC10526_00172, A0A379LH27)
  (6R)-5,10-methylene-5,6,7,8-tetrahydrofolate + glycine + H2O = (6S)-5,6,7,8-tetrahydrofolate + L-serine [RHEA:15481]
Member: methylenetetrahydrofolate reductase (NADH) (EC 1.5.1.54); methylenetetrahydrofolate reductase [NAD(P)H] (EC 1.5.1.20). Genes: metF (NCTC10526_01468, A0A379LL15)
  (6S)-5-methyl-5,6,7,8-tetrahydrofolate + NAD(+) = (6R)-5,10-methylene-5,6,7,8-tetrahydrofolate + NADH + H(+) [RHEA:19821]
Member: formate--tetrahydrofolate ligase (EC 6.3.4.3). Genes: fhs (NCTC10526_02519, A0A379LNL2)
  (6S)-5,6,7,8-tetrahydrofolate + formate + ATP = (6R)-10-formyltetrahydrofolate + ADP + phosphate [RHEA:20221]
Member: methenyltetrahydrofolate cyclohydrolase (EC 3.5.4.9); methylenetetrahydrofolate dehydrogenase (NADP(+)) (EC 1.5.1.5). Genes: folD (NCTC10526_00506, A0A379LJC3)
  (6R)-5,10-methenyltetrahydrofolate + H2O = (6R)-10-formyltetrahydrofolate + H(+) [RHEA:23700]
  (6R)-5,10-methylene-5,6,7,8-tetrahydrofolate + NADP(+) = (6R)-5,10-methenyltetrahydrofolate + NADPH [RHEA:22812]
